Pathway: ticlopidine pharmacokinetics pathway
Species: Canis lupus familiaris
Database: Rat Genome Database Pathway Ontology annotations
Description: The pathway of processing - absorption, distribution, metabolism or elimination - of ticlopidine, a platelet aggregation inhibitor. Genetic variations can result in changes in the availability of the drug.
Identifier: PW:0001732
Parent terms: is a ticlopidine drug pathway
Evidence codes: ISO sequence orthology

Genes annotated directly (1):
- P2RY12 (purinergic receptor P2Y12): ISO from SMPDB
